Alanine, aspartate and glutamate metabolism - Kocuria rhizophila
KEGG pathway krh00250
Organism: Kocuria rhizophila (Prokaryotes > Bacteria > Actinomycetota > Kocuria)
Genes are placed on KEGG's reference pathway by orthology. The organism may not use every step.
Class: Metabolism > Amino acid metabolism

## GABA (gamma-Aminobutyrate) shunt (module M00027, partly present)
(1) L-Glutamate => 4-Aminobutanoate. Reaction R00261. No gene is listed for this step.
(2) 4-Aminobutanoate <=> Succinate semialdehyde. 4-Aminobutanoate + 2-Oxoglutarate <=> Succinate semialdehyde + L-Glutamate (R01648, EC 2.6.1.19). Catalysed by 4-aminobutyrate aminotransferase / (S)-3-amino-2-methylpropionate transaminase / 5-aminovalerate transaminase: gabT (KRH_19490).
(3) Succinate semialdehyde => Succinate. Succinate semialdehyde + NAD+ + H2O <=> Succinate + NADH + H+ (R00713, EC 1.2.1.16). Catalysed by succinate-semialdehyde dehydrogenase / glutarate-semialdehyde dehydrogenase: KRH_19470, gabD (KRH_19480), KRH_21630. Alternatively: Succinate semialdehyde + NADP+ + H2O <=> Succinate + NADPH + H+ (R00714, EC 1.2.1.16, 1.2.1.79). Catalysed by succinate-semialdehyde dehydrogenase / glutarate-semialdehyde dehydrogenase: KRH_19470, gabD, KRH_21630.

## Further reactions
L-Glutamate <=> Ammonia + 2-Oxoglutarate. L-Glutamate + NAD+ + H2O <=> 2-Oxoglutarate + Ammonia + NADH + H+ (R00243, EC 1.4.1.2). Catalysed by glutamate dehydrogenase: gdh (KRH_20080).
L-Glutamate <=> Ammonia + 2-Oxoglutarate. L-Glutamate + NADP+ + H2O <=> 2-Oxoglutarate + Ammonia + NADPH + H+ (R00248, EC 1.4.1.13, 1.4.1.4). Catalysed by glutamate dehydrogenase (NADP+): gdhA (KRH_04830); glutamate synthase (NADPH) large chain: gltB (KRH_11830); glutamate synthase (NADPH) small chain: gltD (KRH_11840).
L-Glutamine + 2-Oxoglutarate => L-Glutamate. 2 L-Glutamate + NADP+ <=> L-Glutamine + 2-Oxoglutarate + NADPH + H+ (R00114, EC 1.4.1.13). Catalysed by glutamate synthase (NADPH) large chain: gltB; glutamate synthase (NADPH) small chain: gltD.
L-Glutamate => L-Glutamine. ATP + L-Glutamate + Ammonia <=> ADP + Orthophosphate + L-Glutamine (R00253, EC 6.3.1.2). Catalysed by glutamine synthetase: glnA (KRH_00940), glnA (KRH_10890), glnA (KRH_14490).
L-Glutamine => Ammonia + L-Glutamate. L-Glutamine + H2O <=> L-Glutamate + Ammonia (R00256, EC 3.5.1.2, 6.3.5.5). Catalysed by glutaminase: glsA (KRH_19010); carbamoyl-phosphate synthase large subunit: carB (KRH_13320); carbamoyl-phosphate synthase small subunit: carA (KRH_13330); phosphoribosylformylglycinamidine synthase subunit PurQ / glutaminase: purQ (KRH_02720).
L-Glutamine => Carbamoyl phosphate. 2 ATP + L-Glutamine + HCO3- + H2O <=> 2 ADP + Orthophosphate + L-Glutamate + Carbamoyl phosphate (R00575, EC 6.3.5.5). Catalysed by carbamoyl-phosphate synthase large subunit: carB; carbamoyl-phosphate synthase small subunit: carA.
L-Glutamine => D-Glucosamine 6-phosphate. L-Glutamine + D-Fructose 6-phosphate <=> L-Glutamate + D-Glucosamine 6-phosphate (R00768, EC 2.6.1.16). Catalysed by glutamine---fructose-6-phosphate transaminase (isomerizing): glmS (KRH_06520).
L-Glutamine => 5-Phosphoribosylamine. 5-Phosphoribosylamine + Diphosphate + L-Glutamate <=> L-Glutamine + 5-Phospho-alpha-D-ribose 1-diphosphate + H2O (R01072, EC 2.4.2.14). Catalysed by amidophosphoribosyltransferase: purF (KRH_04240).
(S)-1-Pyrroline-5-carboxylate <=> L-Glutamate. (S)-1-Pyrroline-5-carboxylate + NAD+ + 2 H2O <=> L-Glutamate + NADH + H+ (R00707, EC 1.2.1.88). Catalysed by RHH-type transcriptional regulator, proline utilization regulon repressor / proline dehydrogenase / delta 1-pyrroline-5-carboxylate dehydrogenase: putA (KRH_01330).
(S)-1-Pyrroline-5-carboxylate <=> L-Glutamate. (S)-1-Pyrroline-5-carboxylate + NADP+ + 2 H2O <=> L-Glutamate + NADPH + H+ (R00708, EC 1.2.1.88). Catalysed by RHH-type transcriptional regulator, proline utilization regulon repressor / proline dehydrogenase / delta 1-pyrroline-5-carboxylate dehydrogenase: putA.
L-Alanine <=> Pyruvate. L-Alanine + 2-Oxoglutarate <=> Pyruvate + L-Glutamate (R00258, EC 2.6.1.2). Catalysed by alanine-synthesizing transaminase: KRH_07080.
Pyruvate => L-Alanine. L-Alanine + NAD+ + H2O <=> Pyruvate + Ammonia + NADH + H+ (R00396, EC 1.4.1.1). Catalysed by alanine dehydrogenase: ald (KRH_01980).
L-Alanine => Pyruvate. L-Alanine + Glyoxylate <=> Pyruvate + Glycine (R00369, EC 2.6.1.44). Catalysed by alanine-glyoxylate transaminase / serine-glyoxylate transaminase / serine-pyruvate transaminase: KRH_19950.
L-Aspartate <=> Oxaloacetate. L-Aspartate + 2-Oxoglutarate <=> Oxaloacetate + L-Glutamate (R00355, EC 2.6.1.1). Catalysed by aspartate aminotransferase: KRH_05820.
L-Aspartate => Oxaloacetate. L-Aspartate + H2O + Oxygen <=> Oxaloacetate + Ammonia + Hydrogen peroxide (R00357, EC 1.4.3.16). Catalysed by L-aspartate oxidase: nadB (KRH_00450).
L-Aspartate => N6-(1,2-Dicarboxyethyl)-AMP. GTP + IMP + L-Aspartate <=> GDP + Orthophosphate + N6-(1,2-Dicarboxyethyl)-AMP (R01135, EC 6.3.4.4). Catalysed by adenylosuccinate synthase: purA (KRH_02020).
N6-(1,2-Dicarboxyethyl)-AMP => Fumarate. N6-(1,2-Dicarboxyethyl)-AMP <=> Fumarate + AMP (R01083, EC 4.3.2.2). Catalysed by adenylosuccinate lyase: purB (KRH_03400).
L-Aspartate => N-Carbamoyl-L-aspartate. Carbamoyl phosphate + L-Aspartate <=> Orthophosphate + N-Carbamoyl-L-aspartate (R01397, EC 2.1.3.2). Catalysed by aspartate carbamoyltransferase catalytic subunit: pyrB (KRH_13360).
L-Aspartate => N-(L-Arginino)succinate. ATP + L-Citrulline + L-Aspartate <=> AMP + Diphosphate + N-(L-Arginino)succinate (R01954, EC 6.3.4.5). Catalysed by argininosuccinate synthase: argG (KRH_15490).
N-(L-Arginino)succinate => Fumarate. N-(L-Arginino)succinate <=> Fumarate + L-Arginine (R01086, EC 4.3.2.1). Catalysed by argininosuccinate lyase: argH (KRH_15480).
